Organism: Rattus norvegicus (translated from human by orthology)
Evidence: text mining, prediction, high-throughput screens or automatic expansion of pathway diagrams; not curated as such by hand

Text-mined or predicted regulation:
1. Transcription factors without a cited paper, each regulates transcription of [this gene product]: A0A8I5ZMQ8, Egr1, Mitf [PAZAR, DoRothEA confidence D]

Target: Nlrp9
Identifier: D3ZAD9